UDP-alpha-D-glucuronate biosynthesis in Neolamprologus brichardi

Class: Nucleotide-sugar biosynthesis. Proteins placed by automatic annotation (unreviewed entries).

Sub-pathway: UDP-alpha-D-glucuronate from UDP-alpha-D-glucose
Step 1 of 1: UDP-glucose 6-dehydrogenase (EC 1.1.1.22). Genes: ENSNBRG00000016062.1 (A0A3Q4HCQ0)
  UDP-alpha-D-glucose + 2 NAD(+) + H2O = UDP-alpha-D-glucuronate + 2 NADH + 3 H(+) [RHEA:23596]
